Organism: Acinetobacter apis. Proteins placed by automatic annotation (unreviewed entries).

Member: anhydro-N-acetylmuramic acid kinase (EC 2.7.1.170). Genes: anmK (SAMN05444584_2161, A0A217EIH2)
  1,6-anhydro-N-acetyl-beta-muramate + ATP + H2O = N-acetyl-D-muramate 6-phosphate + ADP + H(+) [RHEA:24952]

Pathway: 1,6-anhydro-N-acetylmuramate degradation (amino-sugar metabolism) in Acinetobacter apis.
